A KEGG organism pathway
Organism: Mycteria americana (wood stork) (Eukaryotes > Animals > Birds > other Neoaves)
The steps and any description are KEGG's general ones. This genome's genes are matched to them by orthology.
Only part of this genome's gene assignments is listed here.

Interactions and regulation (reference wiring, genes placed by orthology):
- Key: -> activation, -| inhibition, => induced expression, =| repressed expression, --- binding, -+- dissociation, ..> indirect effect, -/- lost interaction, ... state change.
- RSPO1 group (RSPO1, RSPO2, RSPO3, RSPO4) is linked to LGR4/LGR5/LGR6 (relation type not given)
- RSPO1 group -| RNF43; ZNRF3
- ZNRF3 -| FZD2 group (FZD2, FZD3, FZD4, FZD8, FZD5, FZD6, FZD1, FZD7, FZD10, FZD9)
- FZD2 group ..> DVL3/DVL1
- DVL3/DVL1 -| GSK3B
- GSK3B --- 142406276 [FRAT2]
- GSK3B -| CTNNB1 (phosphorylation)
- 142406276 [FRAT2] --- DVL3/DVL1
- CTNNB1 -> TCF7/TCF7L2/LEF1
- TCF7/TCF7L2/LEF1 => MYC; JUN; CCND1/CCND2/CCND3; PPARD; MMP7
- RNF43 -| FZD2 group
- PORCN -> WNT2 group (WNT2, WNT2B, WNT4, WNT5B, WNT5A, WNT6, WNT7B, WNT7A, WNT10A, WNT11, WNT16, WNT1, 142405383 [WNT4], 142415213 [WNT11])
- WNT2 group -> FZD2 group; LRP5/LRP6
- LRP5/LRP6 --- FZD2 group
- NOTUM -| WNT2 group
- SFRP1 group (SFRP1, SFRP2, FRZB, SFRP4) -| WNT2 group; FZD2 group
- PRKACB/142421281 [PKA] --- PSEN1
- PRKACB/142421281 [PKA] -| GSK3B
- PRKACB/142421281 [PKA] phosphorylates CTNNB1
- PSEN1 -> CTNNB1
- CSNK1A1 --- AXIN1/AXIN2; CTNNB1
- AXIN1/AXIN2 --- DVL3/DVL1; GSK3B; APC2/APC/142402959 [APC]; CTNNB1
- APC2/APC/142402959 [APC] --- CTNNB1; DVL3/DVL1
- LZTS2 -| CTNNB1
- MAP3K7 phosphorylates NLK
- NLK -| TCF7/TCF7L2/LEF1 (phosphorylation)
- CHD8 -| CTNNB1
- RUVBL1 --- TCF7/TCF7L2/LEF1; CTNNB1
- SMAD4/142420626 [SMAD4] -> TCF7/TCF7L2/LEF1
- EP300/CREBBP --- TCF7/TCF7L2/LEF1
- WIF1 -| WNT2 group
- DKK2/DKK1 -| LRP5/LRP6
- SOST -| LRP5/LRP6
- BAMBI -> LRP5/LRP6; FZD2 group (binding/association)
- BAMBI -> DVL3/DVL1
- APCDD1/APCDD1L -| WNT2 group; LRP5/LRP6
- NKD1 -> DVL3/DVL1
- NKD1 -| DVL3/DVL1
- DVL3/DVL1 ..> RAC1/RAC2/RAC3
- DVL3/DVL1 --- VANGL1/VANGL2; PRICKLE1/PRICKLE2
- PRICKLE1/PRICKLE2 --- VANGL1/VANGL2
- RAC1/RAC2/RAC3 -> MAPK10/MAPK8/MAPK9
- SENP2 -| DVL3/DVL1
- APC2/APC/142402959 [APC] --- SKP1
- SKP1 --- TBL1XR1/TBL1X
- TBL1XR1/TBL1X --- APC2/APC/142402959 [APC]
- TBL1XR1/TBL1X ubiquitinates CTNNB1
- SIAH1 --- CACYBP; CTNNB1
- CACYBP --- SKP1
- BTRC/FBXW11 ubiquitinates CTNNB1
- BTRC/FBXW11 --- SKP1
- SKP1 --- CUL1
- CUL1 --- RBX1
- CTNNBIP1 -| CTNNB1
- CTBP1/CTBP2/142413684 [CTBP] -| TCF7/TCF7L2/LEF1
- CTNND2 -| TCF7/TCF7L2/LEF1
- RHOA ..> MAPK10/MAPK8/MAPK9
- RHOA -+- DAAM2/DAAM1
- RHOA -> ROCK2
- DAAM2/DAAM1 --- DVL3/DVL1
- WNT11/142415213 [WNT11] -> FZD2 group
- FZD2 group --- GPC4; ROR1/ROR2; RYK
- INVS --- DVL3/DVL1
- WNT5B/WNT5A -> FZD2 group
- FZD2 group ..> PLCB4 group (PLCB4, PLCB1, PLCB2, 142403418 [PLCB])
- PLCB4 group is linked to CAMK2D group (CAMK2D, CAMK2G, CAMK2A, CAMK2B), PPP3CA group (PPP3CA, PPP3CB, PPP3CC, PPP3R1) and PRKCA/PRKCB via Calcium cation
- PPP3CA group dephosphorylates NFATC1/NFATC2/NFATC3

Genes:
- PORCN (142403339): O-palmitoleoyl transferase [K00181; EC 2.3.1.250]
- WNT2 (142404590): wingless-type MMTV integration site family, member 2 [K00182]
- WNT2B (142419098): wingless-type MMTV integration site family, member 2 [K00182]
- 142405383: wingless-type MMTV integration site family, member 4 [K00408]
- WNT4 (142418580): wingless-type MMTV integration site family, member 4 [K00408]
- WNT5B (142411101): wingless-type MMTV integration site family, member 5 [K00444]
- WNT5A (142415566): wingless-type MMTV integration site family, member 5 [K00444]
- WNT6 (142414561): wingless-type MMTV integration site family, member 6 [K00445]
- WNT7B (142412406): wingless-type MMTV integration site family, member 7 [K00572]
- WNT7A (142415419): wingless-type MMTV integration site family, member 7 [K00572]
- WNT10A (142414422): wingless-type MMTV integration site family, member 10 [K01357]
- WNT11 (142405051): wingless-type MMTV integration site family, member 11 [K01384]
- 142415213: wingless-type MMTV integration site family, member 11 [K01384]
- MMP7 (142405029): matrix metalloproteinase-7 (matrilysin, uterine) [K01397; EC 3.4.24.23]
- WNT16 (142404584): wingless-type MMTV integration site family, member 16 [K01558]
- WIF1 (142404611): WNT inhibitory factor 1 [K01691]
- 142402959: adenomatosis polyposis coli protein [K02085]
- APC2 (142420330): adenomatosis polyposis coli protein [K02085]
- APC (142421733): adenomatosis polyposis coli protein [K02085]
- CTNNB1 (142405644): catenin beta 1 [K02105]
- AXIN1 (142415951): axin 1 [K02157]
- DKK2 (142409329): dickkopf 1/2/4 [K02165]
- DKK1 (142410968): dickkopf 1/2/4 [K02165]
- SFRP1 (142420053): secreted frizzled-related protein 1 [K02166]
- SFRP2 (142409187): secreted frizzled-related protein 2 [K02176]
- SFRP4 (142405669): secreted frizzled-related protein 4 [K02185]
- FZD2 (142419806): frizzled 2 [K02235]
- FZD3 (142407927): frizzled 3 [K02329]
- DVL3 (142412212): segment polarity protein dishevelled [K02353]
- DVL1 (142418493): segment polarity protein dishevelled [K02353]
- FZD4 (142404392): frizzled 4 [K02354]
- FZD8 (142405306): frizzled 5/8 [K02375]
- FZD5 (142414659): frizzled 5/8 [K02375]
- FZD6 (142406328): frizzled 6 [K02376]
- FZD1 (142405408): frizzled 1/7 [K02432]
- FZD7 (142414410): frizzled 1/7 [K02432]
- TCF7 (142413440): transcription factor 7 [K02620]
- PRKCA (142417669): classical protein kinase C alpha type [K02677; EC 2.7.11.13]
- FZD10 (142416439): frizzled 9/10 [K02842]
- FZD9 (142417396): frizzled 9/10 [K02842]
- LRP5 (142410258): low density lipoprotein receptor-related protein 5/6 [K03068]
- LRP6 (142412503): low density lipoprotein receptor-related protein 5/6 [K03068]
- GSK3B (142414755): glycogen synthase kinase 3 beta [K03083; EC 2.7.11.26]
- SKP1 (142413350): S-phase kinase-associated protein 1 [K03094]
- 142406276: frequently rearranged in advanced T-cell lymphomas 2 [K03096]
- WNT1 (142421110): wingless-type MMTV integration site family, member 1 [K03209]
- NKD1 (142413925): naked cuticle [K03213]
- SENP2 (142412428): sentrin-specific protease 2 (axin associating molecule) [K03345; EC 3.4.22.68]
- CUL1 (142405761): cullin 1 [K03347]
- BTRC (142411195): F-box and WD-40 domain protein 1/11 [K03362]
- FBXW11 (142413675): F-box and WD-40 domain protein 1/11 [K03362]
- RBX1 (142409023): E3 ubiquitin-protein ligase RBX1 [K03868; EC 2.3.2.32]
- LGR5 (142406640): leucine-rich repeat-containing G protein-coupled receptor 5 [K04308]
- LGR4 (142410105): leucine-rich repeat-containing G protein-coupled receptor 4 [K04309]
- PRKACB (142412749): protein kinase A [K04345; EC 2.7.11.11]
- 142421281: protein kinase A [K04345; EC 2.7.11.11]
- PPP3CA (142409300): serine/threonine-protein phosphatase 2B catalytic subunit [K04348; EC 3.1.3.16]
- PPP3CB (142411323): serine/threonine-protein phosphatase 2B catalytic subunit [K04348; EC 3.1.3.16]
- PPP3CC (142420183): serine/threonine-protein phosphatase 2B catalytic subunit [K04348; EC 3.1.3.16]
- MYC (142406408): Myc proto-oncogene protein [K04377]
- AXIN2 (142417823): axin 2 [K04385]
- RAC1 (142416203): Ras-related C3 botulinum toxin substrate 1 [K04392]
- MAP3K7 (142408198): mitogen-activated protein kinase kinase kinase 7 [K04427; EC 2.7.11.25]
- MAPK10 (142409393): mitogen-activated protein kinase 8/9/10 (c-Jun N-terminal kinase) [K04440; EC 2.7.11.24]
- MAPK8 (142411283): mitogen-activated protein kinase 8/9/10 (c-Jun N-terminal kinase) [K04440; EC 2.7.11.24]
- MAPK9 (142413331): mitogen-activated protein kinase 8/9/10 (c-Jun N-terminal kinase) [K04440; EC 2.7.11.24]
- NFATC1 (142405729): nuclear factor of activated T-cells, cytoplasmic 1 [K04446]
- JUN (142412921): transcription factor AP-1 [K04448]
- NLK (142417445): nemo like kinase [K04468; EC 2.7.11.24]
- TCF7L2 (142411145): transcription factor 7-like 2 [K04491]
- LEF1 (142409335): lymphoid enhancer-binding factor 1 [K04492]
- CTNNBIP1 (142418512): beta-catenin-interacting protein 1 (inhibitor of beta-catenin and Tcf-4) [K04493]
- CHD8 (142403284): chromodomain helicase DNA binding protein 8 [K04494; EC 5.6.2.-]
- CTBP1 (142408874): C-terminal binding protein [K04496; EC 1.1.1.428]
- CTBP2 (142411082): C-terminal binding protein [K04496; EC 1.1.1.428]
- 142413684: C-terminal binding protein [K04496; EC 1.1.1.428]
- EP300 (142409009): E1A/CREB-binding protein [K04498; EC 2.3.1.48]
- CREBBP (142416207): E1A/CREB-binding protein [K04498; EC 2.3.1.48]
- RUVBL1 (142415690): RuvB-like protein 1 [K04499; EC 5.6.2.4]
- SMAD4 (142403038): mothers against decapentaplegic homolog 4 [K04501]
- 142420626: mothers against decapentaplegic homolog 4 [K04501]
- CCND1 (142410084): G1/S-specific cyclin-D1 [K04503]
- PPARD (142418940): peroxisome proliferator-activated receptor delta [K04504]
- PSEN1 (142410392): presenilin 1 [K04505; EC 3.4.23.-]
- SIAH1 (142413936): E3 ubiquitin-protein ligase SIAH1 [K04506; EC 2.3.2.27]
- CACYBP (142412502): calcyclin binding protein [K04507]
- TBL1XR1 (142412162): transducin (beta)-like 1 [K04508]
- TBL1X (142419517): transducin (beta)-like 1 [K04508]
- VANGL1 (142414801): vang-like [K04510]
- VANGL2 (142420711): vang-like [K04510]
- PRICKLE1 (142405969): prickle [K04511]
- PRICKLE2 (142415510): prickle [K04511]
- DAAM2 (142407111): dishevelled associated activator of morphogenesis [K04512]
- DAAM1 (142410748): dishevelled associated activator of morphogenesis [K04512]
- RHOA (142415776): Ras homolog gene family, member A [K04513]
- CAMK2D (142409542): calcium/calmodulin-dependent protein kinase (CaM kinase) II [K04515; EC 2.7.11.17]
- CAMK2G (142411334): calcium/calmodulin-dependent protein kinase (CaM kinase) II [K04515; EC 2.7.11.17]
- CAMK2A (142413363): calcium/calmodulin-dependent protein kinase (CaM kinase) II [K04515; EC 2.7.11.17]
- CAMK2B (142420157): calcium/calmodulin-dependent protein kinase (CaM kinase) II [K04515; EC 2.7.11.17]
- CELSR1 (142405225): cadherin EGF LAG seven-pass G-type receptor 1 [K04600]
- CELSR2 (142419060): cadherin EGF LAG seven-pass G-type receptor 2 [K04601]
- CELSR3 (142415693): cadherin EGF LAG seven-pass G-type receptor 3 [K04602]
- ROR1 (142412939): receptor tyrosine kinase-like orphan receptor 1 [K05122; EC 2.7.10.1]
- ROR2 (142421689): receptor tyrosine kinase-like orphan receptor 2 [K05123; EC 2.7.10.1]
- RYK (142412432): RYK receptor-like tyrosine kinase [K05128; EC 2.7.10.1]
- 142403418: phosphatidylinositol phospholipase C, beta [K05858; EC 3.1.4.11]
- PLCB4 (142407425): phosphatidylinositol phospholipase C, beta [K05858; EC 3.1.4.11]
- PLCB1 (142407426): phosphatidylinositol phospholipase C, beta [K05858; EC 3.1.4.11]
- PLCB2 (142409966): phosphatidylinositol phospholipase C, beta [K05858; EC 3.1.4.11]
- PPP3R1 (142407398): serine/threonine-protein phosphatase 2B regulatory subunit [K06268]
- RAC2 (142409539): Ras-related C3 botulinum toxin substrate 2 [K07860]
- RAC3 (142417847): Ras-related C3 botulinum toxin substrate 3 [K07861]
- GPC4 (142414942): glypican 4 [K08110]
- LGR6 (142419045): leucine-rich repeat-containing G protein-coupled receptor 6 [K08399]
- CSNK1A1 (142413562): casein kinase 1, alpha [K08957; EC 2.7.11.1]
- CCND2 (142412799): G1/S-specific cyclin-D2 [K10151]
- CCND3 (142419148): G1/S-specific cyclin-D3 [K10152]
- BAMBI (142405330): BMP and activin membrane-bound inhibitor [K10162]
- RNF43 (142417246): E3 ubiquitin-protein ligase RNF43 [K15694; EC 2.3.2.27]
- ZNRF3 (142416329): E3 ubiquitin-protein ligase ZNRF3 [K16273; EC 2.3.2.27]
- SOST (142419942): sclerostin [K16834]
- NFATC2 (142417108): nuclear factor of activated T-cells, cytoplasmic 2 [K17332]
- NFATC3 (142413897): nuclear factor of activated T-cells, cytoplasmic 3 [K17333]
- ROCK2 (142408028): Rho-associated protein kinase 2 [K17388; EC 2.7.11.39]
- RSPO1 (142419456): R-spondin 1 [K19471]
- INVS (142405971): inversin [K19626]
- PRKCB (142415993): classical protein kinase C beta type [K19662; EC 2.7.11.13]
- NOTUM (142417657): O-palmitoleoyl-L-serine hydrolase [K19882; EC 3.1.1.98]
- ANKRD6 (142408191): ankyrin repeat domain-containing protein 6 [K21435]
- CCN4 (142406421): CCN family member 4 [K22471]
- RSPO2 (142406346): R-spondin 2 [K23097]
- RSPO3 (142408337): R-spondin 3 [K23098]
- RSPO4 (142416913): R-spondin 4 [K23099]
- CBY1 (142409324): protein chibby 1 [K23402]
- CTNND2 (142406710): catenin delta-2 [K23491]
- SMAD3 (142411847): mothers against decapentaplegic homolog 3 [K23605]
- FRZB (142414830): secreted frizzled-related protein 3 [K25481]
- CCDC88C (142410606): protein Daple [K25811]
- APCDD1 (142406028): protein APCDD1 [K25812]
- APCDD1L (142417000): protein APCDD1 [K25812]
- LZTS2 (142411193): leucine zipper putative tumor suppressor 2 [K26471]
- MCC (142402756): colorectal mutant cancer protein [K26734]

Name of this pathway: Wnt signaling pathway - Mycteria americana (wood stork)
KEGG pathway mame04310
Class: Environmental Information Processing > Signal transduction

Wnt proteins are secreted morphogens that are required for basic developmental processes, such as cell-fate specification, progenitor-cell proliferation and the control of asymmetric cell division, in many different species and organs. There are at least three different Wnt pathways: the canonical pathway, the planar cell polarity (PCP) pathway and the Wnt/Ca2+ pathway. In the canonical Wnt pathway, the major effect of Wnt ligand binding to its receptor is the stabilization of cytoplasmic beta-catenin through inhibition of the bea-catenin degradation complex. Beta-catenin is then free to enter the nucleus and activate Wnt-regulated genes through its interaction with TCF (T-cell factor) family transcription factors and concomitant recruitment of coactivators. Planar cell polarity (PCP) signaling leads to the activation of the small GTPases RHOA (RAS homologue gene-family member A) and RAC1, which activate the stress kinase JNK (Jun N-terminal kinase) and ROCK (RHO-associated coiled-coil-containing protein kinase 1) and leads to remodelling of the cytoskeleton and changes in cell adhesion and motility. WNT-Ca2+ signalling is mediated through G proteins and phospholipases and leads to transient increases in cytoplasmic free calcium that subsequently activate the kinase PKC (protein kinase C) and CAMKII (calcium calmodulin mediated kinase II) and the phosphatase calcineurin.
